Sulfate assimilation in Coprinopsis cinerea okayama7#130

Class: Sulfur metabolism. Proteins placed by automatic annotation (unreviewed entries).

Member: sulfate adenylyltransferase (EC 2.7.7.4); adenylyl-sulfate kinase (EC 2.7.1.25). Genes: MET3 (CC1G_04537, A8N5F9)
  sulfate + ATP + H(+) = adenosine 5'-phosphosulfate + diphosphate [RHEA:18133]
  adenosine 5'-phosphosulfate + ATP = 3'-phosphoadenylyl sulfate + ADP + H(+) [RHEA:24152]
